MapMan bin: Protein biosynthesis > ribosome biogenesis > small ribosomal subunit (SSU) > SSU processome > pre-40S ribosomal subunit nuclear assembly > UtpB module > assembly factor (UTP12)
Species: Oropetium thomaeum
Database: MapMan bin assignment (PLAZA 5.0)
Identifier: 17.1.3.2.1.3.3
Parent bin: Protein biosynthesis > ribosome biogenesis > small ribosomal subunit (SSU) > SSU processome > pre-40S ribosomal subunit nuclear assembly > UtpB module

Genes assigned to this bin (1):
- Ot_Chr4_g00103
